Methylamine degradation in Rathayibacter caricis DSM 15933

Class: One-carbon metabolism. Proteins placed by automatic annotation (unreviewed entries).

Other members. Genes: C1I63_08020 (A0A2T4UTD7)
